Organism: Desulfobaculum bizertense DSM 18034. Proteins placed by automatic annotation (unreviewed entries).

Sub-pathway: prephenate from chorismate
Step 1 of 1: chorismate mutase (EC 5.4.99.5); prephenate dehydratase (EC 4.2.1.51). Genes: SAMN02745702_02661 (A0A1T4WT61)
  chorismate = prephenate [RHEA:13897]
  prephenate + H(+) = 3-phenylpyruvate + CO2 + H2O [RHEA:21648]

Pathway: prephenate biosynthesis (metabolic intermediate biosynthesis) in Desulfobaculum bizertense DSM 18034.
